EMBL GEMs Deinococcus geothermalis DSM 11300: 4 hydroxyphenylacetate catabolism
Organism: Deinococcus geothermalis DSM 11300
8 reactions and 7 genes.
The model file names no subsystems; reactions are grouped by the subsystem or pathway that their identifiers have in BiGG, VMH, KEGG or MetaCyc, so a group may be only a fragment of its pathway.

1. 4 hydroxyphenylacetate 3 monooxygenase FADH2, EC 1.14.14.9
   FADH2 + O2 + 4-Hydroxyphenylacetate => FAD + H2O + 3-4-Dihydroxyphenylacetate  (cytosol)
   Genes: WP_011525638.1 or WP_011531041.1

2. 3 4 dihydroxyphenylacetate 2 3 dioxygenase, EC 1.13.11.15
   O2 + 3-4-Dihydroxyphenylacetate => H+ + 2-Hydroxy-5-carboxymethylmuconate-Semialdehyde  (cytosol)

3. 4 carboxy 2 hydroxymuconate 6 semialdehyde dehydrogenase, EC 1.2.1.60
   H2O + NAD+ + 2-Hydroxy-5-carboxymethylmuconate-Semialdehyde => 2 H+ + NADH + 5-Carboxymethyl-2-hydroxymuconate  (cytosol)
   Genes: WP_011525640.1

4. 5 carboxymethyl 2 hydroxymuconate delta isomerase, EC 5.3.3.10
   5-Carboxymethyl-2-hydroxymuconate => 5-Carboxy-2-oxohept-3-enedioate  (cytosol)

5. 5 carboxy 2 oxohept 3 enedioate decarboxylation
   H+ + 5-Carboxy-2-oxohept-3-enedioate => CO2 + 2-Hydroxyhepta-2-4-dienedioate  (cytosol)
   Genes: WP_011525643.1

6. 2hh24dd hydratase
   H2O + 2-Hydroxyhepta-2-4-dienedioate => 4-Hydroxy-2-ketopimelate  (cytosol)
   Genes: WP_011525636.1

7. 4h2kpi Lyase, EC 4.1.2.52
   4-Hydroxy-2-ketopimelate => Pyruvate + Succinic semialdehyde  (cytosol)
   Genes: WP_011525635.1

8. 4 hydroxyphenylacetate 3 monooxygenase nadh, EC 1.14.14.9
   H+ + NADH + O2 + 4-Hydroxyphenylacetate => H2O + NAD+ + 3-4-Dihydroxyphenylacetate  (cytosol)
   Genes: WP_011525638.1 or WP_011531041.1 or (WP_011525638.1 and WP_011529346.1)

Genes: WP_011525636.1, WP_011525635.1, WP_011525638.1, WP_011531041.1, WP_011525640.1, WP_011529346.1, WP_011525643.1